Selenocysteinyl-tRNA(Sec) biosynthesis in Pseudoalteromonas arctica

Class: Aminoacyl-tRNA biosynthesis. Proteins placed by automatic annotation (unreviewed entries).

Sub-pathway: L-seryl-tRNA(Sec) from L-serine and tRNA(Sec)
Step 1 of 1: serine--tRNA ligase (EC 6.1.1.11). Genes: serS (HHO47_00985, A0A7Y0DPW2)
  tRNA(Ser) + L-serine + ATP = L-seryl-tRNA(Ser) + AMP + diphosphate + H(+) [RHEA:12292]
  tRNA(Sec) + L-serine + ATP = L-seryl-tRNA(Sec) + AMP + diphosphate + H(+) [RHEA:42580]
